Organism: Thamnophis sirtalis. Proteins placed by automatic annotation (unreviewed entries).

Sub-pathway: isocitrate from oxaloacetate
Step 1 of 2: citrate synthase (unknown stereospecificity) (EC 2.3.3.16); citrate (Si)-synthase (EC 2.3.3.1). Genes: CS (A0A6I9XZX6)
  oxaloacetate + acetyl-CoA + H2O = citrate + CoA + H(+) [RHEA:16845]
Step 2 of 2: aconitate hydratase (EC 4.2.1.3). Genes: ACO2 (A0A6I9WZJ5)
  citrate = D-threo-isocitrate [RHEA:10336]

Sub-pathway: succinate from succinyl-CoA (ligase route)
Step 1 of 1: succinate--CoA ligase (ADP-forming) (EC 6.2.1.5). Genes: SUCLA2 (A0A6I9Y7I8)
  succinate + ATP + CoA = succinyl-CoA + ADP + phosphate [RHEA:17661]
Step 1 of 1: succinate--CoA ligase (ADP-forming) (EC 6.2.1.5); succinate--CoA ligase (GDP-forming) (EC 6.2.1.4). Genes: LOC106543134 (A0A6I9Y731)
  succinate + ATP + CoA = succinyl-CoA + ADP + phosphate [RHEA:17661]
  GTP + succinate + CoA = succinyl-CoA + GDP + phosphate [RHEA:22120]

Sub-pathway: fumarate from succinate (eukaryal route)
Step 1 of 1: succinate dehydrogenase (EC 1.3.5.1). Genes: SDHB (A0A6I9X493)
  a quinone + succinate = fumarate + a quinol [RHEA:40523]
  (R)-malate + a quinone = enol-oxaloacetate + a quinol [RHEA:79827]
  (S)-malate + a quinone = enol-oxaloacetate + a quinol [RHEA:79831]
Step 1 of 1: succinate dehydrogenase (EC 1.3.5.1). Genes: SDHA (A0A6I9Y340)
  a quinone + succinate = fumarate + a quinol [RHEA:40523]
  (S)-malate + a quinone = enol-oxaloacetate + a quinol [RHEA:79831]
  (R)-malate + a quinone = enol-oxaloacetate + a quinol [RHEA:79827]
  a ubiquinone + succinate = a ubiquinol + fumarate [RHEA:13713]

Sub-pathway: (S)-malate from fumarate
Step 1 of 1: fumarate hydratase (EC 4.2.1.2). Genes: FH (A0A6I9X567)
  (S)-malate = fumarate + H2O [RHEA:12460]

Not placed at a step:
Other members. Genes: SUCLG2 (A0A6I9YK62)

Pathway: tricarboxylic acid cycle (carbohydrate metabolism) in Thamnophis sirtalis.
